Organism: Metallosphaera sedula. Proteins placed by automatic annotation (unreviewed entries).

Other members. Genes: DFR88_01905 (A0A4D8RR50)

Pathway: coenzyme F420 biosynthesis (cofactor biosynthesis) in Metallosphaera sedula.
